L-histidine biosynthesis in Succinivibrio dextrinosolvens

Class: Amino-acid biosynthesis. Proteins placed by automatic annotation (unreviewed entries).

Sub-pathway: L-histidine from 5-phospho-alpha-D-ribose 1-diphosphate
Step 1 of 9: ATP phosphoribosyltransferase (EC 2.4.2.17). Genes: hisG (SAMN04487865_103527, A0A662ZA72)
  1-(5-phospho-beta-D-ribosyl)-ATP + diphosphate = 5-phospho-alpha-D-ribose 1-diphosphate + ATP [RHEA:18473]
Step 3 of 9: phosphoribosyl-AMP cyclohydrolase (EC 3.5.4.19); phosphoribosyl-ATP diphosphatase (EC 3.6.1.31). Genes: SAMN04487865_103520 (A0A662ZA69)
  1-(5-phospho-beta-D-ribosyl)-5'-AMP + H2O = 1-(5-phospho-beta-D-ribosyl)-5-[(5-phospho-beta-D-ribosylamino)methylideneamino]imidazole-4-carboxamide [RHEA:20049]
  1-(5-phospho-beta-D-ribosyl)-ATP + H2O = 1-(5-phospho-beta-D-ribosyl)-5'-AMP + diphosphate + H(+) [RHEA:22828]
Step 4 of 9: 1-(5-phosphoribosyl)-5-[(5-phosphoribosylamino)methylideneamino]imidazole-4-carboxamide isomerase (EC 5.3.1.16). Genes: hisA (SAMN04487865_103522, A0A662ZA67)
  1-(5-phospho-beta-D-ribosyl)-5-[(5-phospho-beta-D-ribosylamino)methylideneamino]imidazole-4-carboxamide = 5-[(5-phospho-1-deoxy-D-ribulos-1-ylimino)methylamino]-1-(5-phospho-beta-D-ribosyl)imidazole-4-carboxamide [RHEA:15469]
Step 5 of 9: imidazole glycerol-phosphate synthase (EC 4.3.2.10). Genes: hisF (SAMN04487865_103521, A0A662ZC23)
  5-[(5-phospho-1-deoxy-D-ribulos-1-ylimino)methylamino]-1-(5-phospho-beta-D-ribosyl)imidazole-4-carboxamide + L-glutamine = D-erythro-1-(imidazol-4-yl)glycerol 3-phosphate + 5-amino-1-(5-phospho-beta-D-ribosyl)imidazole-4-carboxamide + L-glutamate + H(+) [RHEA:24793]
Step 5 of 9: imidazole glycerol-phosphate synthase (EC 4.3.2.10); glutaminase (EC 3.5.1.2). Genes: hisH (SAMN04487865_103523, A0A662ZCD1)
  5-[(5-phospho-1-deoxy-D-ribulos-1-ylimino)methylamino]-1-(5-phospho-beta-D-ribosyl)imidazole-4-carboxamide + L-glutamine = D-erythro-1-(imidazol-4-yl)glycerol 3-phosphate + 5-amino-1-(5-phospho-beta-D-ribosyl)imidazole-4-carboxamide + L-glutamate + H(+) [RHEA:24793]
  L-glutamine + H2O = L-glutamate + NH4(+) [RHEA:15889]
Step 6 of 9: imidazoleglycerol-phosphate dehydratase (EC 4.2.1.19); histidinol-phosphatase (EC 3.1.3.15). Genes: hisB (SAMN04487865_103524, A0A662ZAA5)
  D-erythro-1-(imidazol-4-yl)glycerol 3-phosphate = 3-(imidazol-4-yl)-2-oxopropyl phosphate + H2O [RHEA:11040]
  L-histidinol phosphate + H2O = L-histidinol + phosphate [RHEA:14465]
Step 7 of 9: histidinol-phosphate transaminase (EC 2.6.1.9). Genes: hisC (SAMN04487865_103525, A0A662ZBF6), hisC (SAMN04487865_10587, A0A662ZBN1)
  L-histidinol phosphate + 2-oxoglutarate = 3-(imidazol-4-yl)-2-oxopropyl phosphate + L-glutamate [RHEA:23744]
Step 9 of 9: histidinol dehydrogenase (EC 1.1.1.23). Genes: hisD (SAMN04487865_103526, A0A662ZC29)
  L-histidinol + 2 NAD(+) + H2O = L-histidine + 2 NADH + 3 H(+) [RHEA:20641]
